Glycine, serine, alanine, and threonine metabolism in Psychromonas arctica DSM 14288
Subsystem of EMBL GEMs Psychromonas arctica DSM 14288, a genome-scale metabolic model of Psychromonas arctica DSM 14288. It holds 3 reactions and 2 genes.
The model file names no subsystems; reactions are grouped by the subsystem or pathway that their identifiers have in BiGG, VMH, KEGG or MetaCyc, so a group may be only a fragment of its pathway.

- L-2-Amino-3-oxobutanoate + Coenzyme A → Acetyl-CoA + Glycine in the cytosol. Glycine C acetyltransferase  irreversible (EC 2.3.1.37), encoded by WP_028869162.1.
- L-Allo-threonine → Acetaldehyde + Glycine in the cytosol. L-allo-Threonine Aldolase (EC 4.1.2.5), encoded by WP_028870058.1.
- L-Threonine → Acetaldehyde + Glycine in the cytosol. Threonine aldolase (EC 4.1.2.5), encoded by WP_028870058.1.